Organism: Oryza rufipogon

Inferred computationally, by protein orthology, from the curated rice pathway; names of forms and residue numbers follow that pathway's proteins.

Steps in order:

1. Lipid-A-disaccharide synthase
Equation: 2,3-bis(3-hydroxymyristoyl)-beta-D-glucosaminyl 1-phosphate + UDP-2,3-bis(3-hydroxymyristoyl)glucosamine => lipid A disaccharide + UDP
Location: cytosol
Catalyst: ORUFI01G34260, lipid-A-disaccharide synthase activity (EC 2.4.1.182)
Where:
  2,3-bis(3-hydroxymyristoyl)-beta-D-glucosaminyl 1-phosphate = lipid X
  UDP-2,3-bis(3-hydroxymyristoyl)glucosamine = UDP-2,3-bis(3-hydroxytetradecanoyl)-D-glucosamine
  lipid A disaccharide = 2,3,2',3'-tetrakis(3-hydroxytetradecanoyl)-alpha-D-glucosaminyl-1,6-beta-D-glucosamine 1-phosphate
Followed by: step 2

2. Tetraacyldisaccharide 4'-kinase
Equation: lipid A disaccharide + ATP => lipid IVA + ADP
Location: cytosol
Catalyst: ORUFI07G00210, lipid-A 4'-kinase activity (EC 2.7.1.130)

Genes (2): ORUFI01G34260, ORUFI07G00210

These steps make up the pathway: Lipid-A-precursor biosynthesis
Plant Reactome R-ORU-1119323

Part of: Fatty acid and lipid metabolism